Organism: Micromonas commoda
Source: MapMan bin assignment (PLAZA 5.0)

Component BRF1 (1):
MCO16G125

Component BDP1 (1):
MCO01G601

MapMan bin: RNA biosynthesis > RNA polymerase III-dependent transcription > TFIIIb transcription factor complex
Identifier: 15.4.3
Parent bin: RNA biosynthesis > RNA polymerase III-dependent transcription
Child terms with annotated genes: RNA biosynthesis > RNA polymerase III-dependent transcription > TFIIIb transcription factor complex > component BRF1 (1); RNA biosynthesis > RNA polymerase III-dependent transcription > TFIIIb transcription factor complex > component BDP1 (1)
